# Phytohormone action > auxin > biosynthesis > indole-3-pyruvic acid (IPyA) pathway > tryptophan aminotransferase

Organism: Quercus lobata
Source: MapMan bin assignment (PLAZA 5.0)

Genes assigned to this bin (3):
- LOC115979000 (L-tryptophan--pyruvate aminotransferase 1)
- LOC115986238 (L-tryptophan--pyruvate aminotransferase 1-like)
- TAR2 (tryptophan aminotransferase related 2)

Identifier: 11.2.1.1.1
Parent bin: Phytohormone action > auxin > biosynthesis > indole-3-pyruvic acid (IPyA) pathway
